Pathway: Base excision repair - Edwardsiella hoshinae
KEGG pathway eho03410
Organism: Edwardsiella hoshinae (Prokaryotes > Bacteria > Enterobacteria > Edwardsiella)
The steps and any description are KEGG's general ones. This genome's genes are matched to them by orthology.
Only part of this genome's gene assignments is listed here.
Class: Genetic Information Processing > Replication and repair

Base excision repair (BER) is the predominant DNA damage repair pathway for the processing of small base lesions, derived from oxidation and alkylation damages. BER is normally defined as DNA repair initiated by lesion-specific DNA glycosylases and completed by either of the two sub-pathways: short-patch BER where only one nucleotide is replaced and long-patch BER where 2-13 nucleotides are replaced. Each sub-pathway of BER relies on the formation of protein complexes that assemble at the site of the DNA lesion and facilitate repair in a coordinated fashion. This process of complex formation appears to provide an increase in specificity and efficiency to the BER pathway, thereby facilitating the maintenance of genome integrity by preventing the accumulation of highly toxic repair intermediates.

## Genes
* A9798_09525: exodeoxyribonuclease III [K01142; EC 3.1.11.2]
* A9798_10850: deoxyribonuclease IV [K01151; EC 3.1.21.2]
* A9798_00085: DNA-3-methyladenine glycosidase [K01246; EC 3.2.2.20]
* ligA (A9798_11060): DNA ligase (NAD(+)) LigA [K01972; EC 6.5.1.2]
* A9798_16720: DNA polymerase I [K02335; EC 2.7.7.7]
* A9798_15300: A/G-specific adenine glycosylase [K03575; EC 3.2.2.31]
* A9798_03535: uracil-DNA glycosylase [K03648; EC 3.2.2.27]
* A9798_14235: double-stranded uracil-DNA glycosylase [K03649; EC 3.2.2.28]
* A9798_16475: DNA-formamidopyrimidine glycosylase [K10563; EC 3.2.2.23, 4.2.99.18]
* A9798_08095: endonuclease III [K10773; EC 3.2.2.-, 4.2.99.18]
